Organism: Populus trichocarpa
Source: PlantGSEA

Genes (1):
- Potri.009G133000

Set: KEGG_26S_PROTEASOME_REGULATORY_SUBUNIT_N10
26S proteasome regulatory subunit N10
